Galactose metabolism in Streptomyces paludis

Class: Carbohydrate metabolism. Proteins placed by automatic annotation (unreviewed entries).

Member: galactokinase (EC 2.7.1.6). Genes: galK (DVK44_20980, A0A345HSP0)
  alpha-D-galactose + ATP = alpha-D-galactose 1-phosphate + ADP + H(+) [RHEA:13553]
Member: UDP-glucose--hexose-1-phosphate uridylyltransferase (EC 2.7.7.12). Genes: galT (DVK44_20990, A0A345HSP2)
  alpha-D-galactose 1-phosphate + UDP-alpha-D-glucose = alpha-D-glucose 1-phosphate + UDP-alpha-D-galactose [RHEA:13989]
Member: UDP-glucose 4-epimerase (EC 5.1.3.2). Genes: galE (DVK44_09080, A0A345HMA0), galE (DVK44_20985, A0A345HSP1), galE (DVK44_30795, A0A345HXE2)
  UDP-alpha-D-glucose = UDP-alpha-D-galactose [RHEA:22168]
